Pinene, camphor and geraniol degradation - Exiguobacterium alkaliphilum
KEGG pathway eap00907
Organism: Exiguobacterium alkaliphilum (Prokaryotes > Bacteria > Bacilli > Exiguobacterium)
Genes are placed on KEGG's reference pathway by orthology. The organism may not use every step.
Class: Metabolism > Metabolism of terpenoids and polyketides

## Reactions
- 7-Methyl-3-oxo-6-octenoyl-CoA => 5-Methylhex-4-enoyl-CoA. 7-Methyl-3-oxo-6-octenoyl-CoA + CoA <=> 5-Methylhex-4-enoyl-CoA + Acetyl-CoA (R08091, EC 2.3.1.16). Catalysed by acetyl-CoA acyltransferase: KB235_06375.
- 5-Methyl-3-oxo-4-hexenoyl-CoA => 3-Methylcrotonyl-CoA. 5-Methyl-3-oxo-4-hexenoyl-CoA + CoA <=> 3-Methylcrotonyl-CoA + Acetyl-CoA (R08095, EC 2.3.1.16). Catalysed by acetyl-CoA acyltransferase: KB235_06375.
